# Photosynthesis > photophosphorylation > linear electron flow > ferredoxin electron carrier activities > NADP-reduction-targeted ferredoxin (Fd)

Organism: Marchantia polymorpha
Source: MapMan bin assignment (PLAZA 5.0)

Genes assigned to this bin (2):
- Mapoly0082s0023
- Mapoly3477s0001

Identifier: 1.1.5.1.1
Parent bin: Photosynthesis > photophosphorylation > linear electron flow > ferredoxin electron carrier activities
